Cell cycle - Caulobacter - Brucella pseudintermedia
KEGG pathway bpsn04112
Organism: Brucella pseudintermedia (Prokaryotes > Bacteria > Alphaproteobacteria > Brucella)
Genes are placed on KEGG's reference pathway by orthology. The organism may not use every step.
Class: Cellular Processes > Cell growth and death

Interactions and regulation (reference wiring, genes placed by orthology)
  Key: -> activation, -| inhibition, => induced expression, =| repressed expression, --- binding, -+- dissociation, ..> indirect effect, -/- lost interaction, ... state change.
  NIK97_00610 [pleC] -> NIK97_12310 [pleD] (phosphorylation)
  NIK97_00610 [pleC] -| NIK97_12305 [divK] (dephosphorylation)
  NIK97_00610 [pleC] --- NIK97_00490 [divJ]
  NIK97_12305 [divK] -| NIK97_03065 [cckA]
  NIK97_03065 [cckA] -> NIK97_05705 [chpT] (phosphorylation)
  NIK97_05705 [chpT] -> ctrA (phosphorylation)
  NIK97_05705 [chpT] -| NIK97_16515 [cpdR] (phosphorylation)
  ctrA => NIK97_12305 [divK]; NIK97_04845 [ftsQ]; ftsZ; ftsA; ftsW; murG; NIK97_11935 [ccrM]; NIK97_01490 [flp]; NIK97_12310 [pleD]
  NIK97_00490 [divJ] -> NIK97_12305 [divK]; NIK97_12310 [pleD] (phosphorylation)
  dnaA => NIK97_11740 [dnaB]
  lon -| NIK97_11935 [ccrM]
  the complex of clpP/NIK97_11355 [clpP] + clpX -| ctrA
  the complex of clpP/NIK97_11355 [clpP] + clpX -| NIK97_16515 [cpdR]

Genes
  lon (NIK97_02660): endopeptidase La [K01338; EC 3.4.21.53]
  clpP (NIK97_02650): ATP-dependent Clp endopeptidase proteolytic subunit ClpP [K01358; EC 3.4.21.92]
  NIK97_11355: ATP-dependent Clp protease proteolytic subunit [K01358; EC 3.4.21.92]
  dnaA (NIK97_09385): chromosomal replication initiator protein DnaA [K02313]
  NIK97_11740: replicative DNA helicase [K02314; EC 5.6.2.3]
  NIK97_12310: PleD family two-component system response regulator [K02488; EC 2.7.7.65]
  murG (NIK97_04865): undecaprenyldiphospho-muramoylpentapeptide beta-N-acetylglucosaminyltransferase [K02563; EC 2.4.1.227]
  NIK97_01490: Flp family type IVb pilin [K02651]
  ftsZ (NIK97_04835): cell division protein FtsZ [K03531]
  clpX (NIK97_02655): ATP-dependent Clp protease ATP-binding subunit ClpX [K03544]
  ftsW (NIK97_04870): putative lipid II flippase FtsW [K03588; EC 2.4.99.28]
  NIK97_04845: cell division protein FtsQ/DivIB [K03589]
  ftsA (NIK97_04840): cell division protein FtsA [K03590]
  NIK97_00610: ATP-binding protein [K07716; EC 2.7.13.3]
  NIK97_00490: HAMP domain-containing histidine kinase [K11357; EC 2.7.13.3]
  NIK97_12305: response regulator [K11443]
  rseP (NIK97_03520): RIP metalloprotease RseP [K11749; EC 3.4.24.-]
  NIK97_11935: site-specific DNA-methyltransferase [K13581; EC 2.1.1.72]
  ctrA (NIK97_05715): cell cycle two-component system response regulator CtrA [K13584]
  NIK97_03065: response regulator [K13587; EC 2.7.13.3]
  NIK97_05705: histidine phosphotransferase family protein [K13588]
  NIK97_16515: response regulator [K13589]
